Pinene, camphor and geraniol degradation - Wenyingzhuangia fucanilytica
KEGG pathway wfu00907
Organism: Wenyingzhuangia fucanilytica (Prokaryotes > Bacteria > Bacteroidota > Wenyingzhuangia)
Derived from the reference map by orthology, which does not show that the pathway is active here.
Class: Metabolism > Metabolism of terpenoids and polyketides

## Reactions
- 3-Hydroxy-3-(4-methylpent-3-en-1-yl)glutaryl-CoA => 7-Methyl-3-oxo-6-octenoyl-CoA. 3-Hydroxy-3-(4-methylpent-3-en-1-yl)glutaryl-CoA <=> 7-Methyl-3-oxo-6-octenoyl-CoA + Acetate (R08090, EC 4.1.3.4). Catalysed by hydroxymethylglutaryl-CoA lyase: AXE80_06815.
- 7-Methyl-3-oxo-6-octenoyl-CoA => 5-Methylhex-4-enoyl-CoA. 7-Methyl-3-oxo-6-octenoyl-CoA + CoA <=> 5-Methylhex-4-enoyl-CoA + Acetyl-CoA (R08091, EC 2.3.1.16). Catalysed by acetyl-CoA acyltransferase: AXE80_06560.
- 5-Methyl-3-oxo-4-hexenoyl-CoA => 3-Methylcrotonyl-CoA. 5-Methyl-3-oxo-4-hexenoyl-CoA + CoA <=> 3-Methylcrotonyl-CoA + Acetyl-CoA (R08095, EC 2.3.1.16). Catalysed by acetyl-CoA acyltransferase: AXE80_06560.
